Organism: Mesobacillus campisalis. Proteins placed by automatic annotation (unreviewed entries).

Other members. Genes: WQ57_00885 (A0A0M2T0E0)

Pathway: UDP-alpha-D-xylose biosynthesis (nucleotide-sugar biosynthesis) in Mesobacillus campisalis.
